EMBL GEMs Salipaludibacillus agaradhaerens DSM 8721: Vitamins and Cofactor Biosynthesis
Organism: Salipaludibacillus agaradhaerens DSM 8721
9 reactions and 7 genes.
The model file names no subsystems; reactions are grouped by the subsystem or pathway that their identifiers have in BiGG, VMH, KEGG or MetaCyc, so a group may be only a fragment of its pathway.

1. Acyl Carrier Protein Synthase (ACPS), EC 3.6.1.-
   CoA + H2O -> 2 H+ + Pantetheine 4'-phosphate + Adenosine 3',5'-bisphosphate  (cytosol)
   Genes: WP_078577186.1

2. Futalosine synthase (FUTS)
   Chorismate + H+ + IMP + Phosphoenolpyruvate -> CO2 + 2 Phosphate + Pyruvate + Futalosine  (cytosol)
   Genes: WP_078576872.1

3. Futalosine hydrolase (FUTH), EC 3.2.2.26
   H2O + Futalosine -> Hypoxanthine + De-hypoxanthine futalosine  (cytosol)

4. Dehypoxanthinylfutalosine cyclase (DHXFUTC)
   2 S-Adenosyl-L-methionine + 2 Flavodoxin reduced + De-hypoxanthine futalosine -> 2 5'-Deoxyadenosine + 2 Flavodoxin semi oxidized + 2 L-Methionine + Cyclic de-hypoxanthine futalosine  (cytosol)
   Genes: WP_078579308.1 or WP_078579559.1

5. 1,4-dihydroxy-6-naphthoate synthase (DHNAS)
   Cyclic de-hypoxanthine futalosine -> 1,4-Dihydroxy-2-naphthoate + D-Glyceraldehyde  (cytosol)
   Genes: WP_078578130.1

6. Hydroxymethylpyrimidine kinase (CTP) (HMPK2)
   4-Amino-5-hydroxymethyl-2-methylpyrimidine + CTP -> 4-Amino-2-methyl-5-phosphomethylpyrimidine + CDP + H+  (cytosol)
   Genes: WP_078577529.1

7. Hydroxymethylpyrimidine kinase (UTP) (HMPK3)
   4-Amino-5-hydroxymethyl-2-methylpyrimidine + UTP -> 4-Amino-2-methyl-5-phosphomethylpyrimidine + H+ + UDP  (cytosol)
   Genes: WP_078577529.1

8. Hydroxymethylpyrimidine kinase (GTP) (HMPK4)
   4-Amino-5-hydroxymethyl-2-methylpyrimidine + GTP -> 4-Amino-2-methyl-5-phosphomethylpyrimidine + GDP + H+  (cytosol)
   Genes: WP_078577529.1

9. Phosphopantothenate-cysteine ligase (PPNCL), EC 6.3.2.5
   D-4'-Phosphopantothenate + CTP + L-Cysteine -> N-((R)-4-Phosphopantothenoyl)-L-cysteine + CDP + H+ + Phosphate  (cytosol)
   Genes: WP_078576205.1

Genes: WP_078577186.1, WP_078578130.1, WP_078579308.1, WP_078579559.1, WP_078576872.1, WP_078577529.1, WP_078576205.1